CTP biosynthesis via de novo pathway in Probosciger aterrimus

Class: Pyrimidine metabolism. Proteins placed by automatic annotation (unreviewed entries).

Sub-pathway: CTP from UDP
Step 2 of 2: CTP synthase (glutamine hydrolyzing) (EC 6.3.4.2). Genes: Ctps1 (PROATE_R11970, A0A7K5FRE7)
  UTP + L-glutamine + ATP + H2O = CTP + L-glutamate + ADP + phosphate + 2 H(+) [RHEA:26426]
